Buchnera aphidicola (Muscaphis stroyani) Mst

Carbohydrate-active enzymes of this genome, by CAZy family (locus or protein name [GenBank protein]).
Taxonomy ID: 1241869
Lineage: cellular organisms; Bacteria; Pseudomonadati; Pseudomonadota; Gammaproteobacteria; Enterobacterales; Erwiniaceae; Buchnera; Buchnera aphidicola
Glycoside Hydrolases (GH) in 1 proteins; GlycosylTransferases (GT) in 1 proteins

GH23 (1): D9V75_01280 [QCI24341.1]
GT28 (1): D9V75_01035 (MurG) [QCI24304.1]